A KEGG organism pathway
Organism: Mycoplasmopsis citelli (Prokaryotes > Bacteria > Mycoplasmatota > Mycoplasmopsis)
Derived from the reference map by orthology, which does not show that the pathway is active here.
Only part of this genome's gene assignments is listed here.

[Reactions]
  Adenylyl-[sulfur-carrier protein] => Thiocarboxy-[sulfur-carrier protein]. [Enzyme]-S-sulfanylcysteine + Adenylyl-[sulfur-carrier protein] + Reduced acceptor <=> AMP + Thiocarboxy-[sulfur-carrier protein] + [Enzyme]-cysteine + Acceptor (R07461, EC 2.8.1.4). Catalysed by tRNA uracil 4-sulfurtransferase: MCYN0240 (NCTC10181_00261).
  Thiamin monophosphate => Thiamine. Thiamin monophosphate + H2O <=> Thiamine + Orthophosphate (R02135, EC 3.1.3.100). Catalysed by ribosome biogenesis GTPase / thiamine phosphate phosphatase: engC_2 (NCTC10181_00883).
  Thiamin diphosphate => Thiamin monophosphate. Thiamin diphosphate + H2O <=> Thiamin monophosphate + Orthophosphate (R00615, EC 3.6.1.-). Catalysed by ribosome biogenesis GTPase / thiamine phosphate phosphatase: engC_2.
  Thiamin diphosphate => Thiamin triphosphate. Thiamin diphosphate + ADP <=> Thiamin triphosphate + AMP (R11319, EC 2.7.4.3). Catalysed by adenylate kinase: MCYN0050 (NCTC10181_00920).

Name of this pathway: Thiamine metabolism - Mycoplasmopsis citelli
KEGG pathway mcit00730
Class: Metabolism > Metabolism of cofactors and vitamins
